MapMan bin: Cellular respiration > oxidative phosphorylation > NADH dehydrogenase complex > non-core modules > beta subcomplex > component NDUFB9
Species: Saccharum spontaneum
Database: MapMan bin assignment (PLAZA 5.0)
Identifier: 2.4.1.4.2.7
Parent bin: Cellular respiration > oxidative phosphorylation > NADH dehydrogenase complex > non-core modules > beta subcomplex

Genes assigned to this bin (3):
- Sspon.08G0001460-1A
- Sspon.08G0017430-1B
- Sspon.08G0017430-2D
